Tryptophan metabolism - Sporosarcina oncorhynchi
KEGG pathway sow00380
Organism: Sporosarcina oncorhynchi (Prokaryotes > Bacteria > Bacilli > Sporosarcina)
Genes are placed on KEGG's reference pathway by orthology. The organism may not use every step.
Class: Metabolism > Amino acid metabolism

Reactions
  L-Tryptophan => L-Formylkynurenine. L-Tryptophan + Oxygen <=> L-Formylkynurenine (R00678, EC 1.13.11.11). Catalysed by tryptophan 2,3-dioxygenase: kynA (QWT69_16350).
  L-Formylkynurenine => L-Kynurenine. L-Formylkynurenine + H2O <=> Formate + L-Kynurenine (R01959, EC 3.5.1.9). Catalysed by arylformamidase: kynB (QWT69_16355).
  3-Hydroxy-L-kynurenine => 3-Hydroxyanthranilate. 3-Hydroxy-L-kynurenine + H2O <=> 3-Hydroxyanthranilate + L-Alanine (R02668, EC 3.7.1.3). Catalysed by kynureninase: kynU (QWT69_16360).
  Anthranilate => 3-Hydroxyanthranilate. Anthranilate + FADH2 + Oxygen <=> 3-Hydroxyanthranilate + FAD + H2O (R09517, EC 1.14.14.8). Catalysed by FAD reductase [NAD(P)H]: QWT69_02010.
  3-Hydroxyanthranilate => Cinnavalininate. 2 3-Hydroxyanthranilate + 4 Oxygen <=> Cinnavalininate + 2 Superoxide + 2 Hydrogen peroxide + 2 H+ (R02670, EC 1.11.1.6). Catalysed by catalase: QWT69_03455, QWT69_05885, QWT69_13480.
  Indole-3-acetaldehyde => Indole-3-acetate. Indole-3-acetaldehyde + NAD+ + H2O <=> Indole-3-acetate + NADH + H+ (R02678, EC 1.2.1.3). Catalysed by aldehyde dehydrogenase (NAD+): QWT69_03125, QWT69_13680.
  (Indol-3-yl)acetamide => Indole-3-acetate. (Indol-3-yl)acetamide + H2O <=> Indole-3-acetate + Ammonia (R03096, EC 3.5.1.4). Catalysed by amidase: QWT69_12205.
  L-Formylkynurenine => Formylanthranilate. L-Formylkynurenine + H2O <=> Formylanthranilate + L-Alanine (R03936, EC 3.7.1.3). Catalysed by kynureninase: kynU.
  Formylanthranilate => Anthranilate. Formylanthranilate + H2O <=> Formate + Anthranilate (R00988, EC 3.5.1.9). Catalysed by arylformamidase: kynB.
  L-Kynurenine => Anthranilate. L-Kynurenine + H2O <=> Anthranilate + L-Alanine (R00987, EC 3.7.1.3). Catalysed by kynureninase: kynU.
  2-Oxoadipate => Glutaryl-CoA. 2-Oxoadipate + CoA + NAD+ <=> Glutaryl-CoA + CO2 + NADH + H+ (R01933, EC 1.2.1.-). Catalysed by dihydrolipoyl dehydrogenase: lpdA (QWT69_07305), lpdA (QWT69_09825), QWT69_13610; 2-oxoglutarate dehydrogenase E2 component (dihydrolipoamide succinyltransferase): odhB (QWT69_07780).
  Crotonoyl-CoA => (S)-3-Hydroxybutanoyl-CoA. (S)-3-Hydroxybutanoyl-CoA <=> Crotonoyl-CoA + H2O (R03026, EC 4.2.1.17). Catalysed by enoyl-CoA hydratase: QWT69_13690.
  Acetoacetyl-CoA => Acetyl-CoA. 2 Acetyl-CoA <=> CoA + Acetoacetyl-CoA (R00238, EC 2.3.1.9). Catalysed by acetyl-CoA C-acetyltransferase: QWT69_02270, QWT69_08675.
  5-Hydroxy-N-formylkynurenine => 5-Hydroxykynurenine. 5-Hydroxy-N-formylkynurenine + H2O <=> 5-Hydroxykynurenine + Formate (R04911, EC 3.5.1.9). Catalysed by arylformamidase: kynB.
  5-Hydroxyindoleacetaldehyde => 5-Hydroxyindoleacetate. 5-Hydroxyindoleacetaldehyde + NAD+ + H2O <=> 5-Hydroxyindoleacetate + H+ + NADH (R04903, EC 1.2.1.3). Catalysed by aldehyde dehydrogenase (NAD+): QWT69_03125, QWT69_13680.
